Organism: Flavobacterium terrae. Proteins placed by automatic annotation (unreviewed entries).

Sub-pathway: L-valine from pyruvate
Step 4 of 4: branched-chain-amino-acid transaminase (EC 2.6.1.42). Genes: SAMN05444363_2960 (A0A1M6HC15)
  L-valine + 2-oxoglutarate = 3-methyl-2-oxobutanoate + L-glutamate [RHEA:24813]
  L-leucine + 2-oxoglutarate = 4-methyl-2-oxopentanoate + L-glutamate [RHEA:18321]
  L-isoleucine + 2-oxoglutarate = (S)-3-methyl-2-oxopentanoate + L-glutamate [RHEA:24801]

Pathway: L-valine biosynthesis (amino-acid biosynthesis) in Flavobacterium terrae.
